Organism: Rattus norvegicus (translated from human by orthology)
Evidence: text mining, prediction, high-throughput screens or automatic expansion of pathway diagrams; not curated as such by hand

Text-mined or predicted regulation:
1. Transcription factors without a cited paper, each regulates transcription of [this gene product]: A0A8I5ZMQ8, Fos, Foxa1, Gata2, Gata3, Hnf4a, Mitf, Runx1, Tfap2c [PAZAR, DoRothEA confidence D]; A0A8I5ZPH2, A0A8I6GBK7, A6HL66, Atf3, Esr2, Maff, Ncoa2, Zfp1007l1, Zfp273l-ps1 [ReMap, DoRothEA confidence D]; A6JL60 [ENCODE-proximal]; Ets1 [JASPAR, PAZAR, DoRothEA confidence C]; Nr2c2 [ARACNe-GTEx, ReMap, DoRothEA confidence C]

Target: Tnrc6a
Identifier: A0A8I6GAR2